# Acarbose and validamycin biosynthesis - Pseudochrobactrum algeriensis
KEGG pathway pscq00525
Organism: Pseudochrobactrum algeriensis (Prokaryotes > Bacteria > Alphaproteobacteria > Pseudochrobactrum)
Derived from the reference map by orthology, which does not show that the pathway is active here.
Class: Metabolism > Biosynthesis of other secondary metabolites

[Reactions]
  D-Glucose 1-phosphate => dTDP-glucose. dTTP + D-Glucose 1-phosphate <=> Diphosphate + dTDP-glucose (R02328, EC 2.7.7.24). Catalysed by glucose-1-phosphate thymidylyltransferase: rfbA (KHQ08_17920).
  dTDP-glucose => dTDP-4-oxo-6-deoxy-D-glucose. dTDP-glucose <=> dTDP-4-oxo-6-deoxy-D-glucose + H2O (R06513, EC 4.2.1.46). Catalysed by dTDP-glucose 4,6-dehydratase: rfbB (KHQ08_17910).

[Compounds on the reference map, across all species]
D-Glucose 1-phosphate; dTDP-glucose; dTDP-4-amino-4,6-dideoxy-D-glucose; Acarbose; dTDP-4-oxo-6-deoxy-D-glucose; Validamycin A; 2-epi-5-epi-Valiolone; 2-epi-5-epi-Valiolone 7-phosphate; 5-epi-Valiolone 7-phosphate; 5-epi-Valiolone; 2-Keto-5-epi-valiolone; Valienone; Valienone 7-phosphate; Salbostatin; Cetoniacytone A; Validoxylamine A; alpha-D-Sedoheptulopyranose 7-phosphate; Acarbose 7IV-phosphate; 5-epi-Valiolol 7-phosphate; 1-epi-Valienol 7-phosphate; 1,7-Diphospho-1-epi-valienol; NDP-1-epi-valienol 7-phosphate; dTDP-acarviose-7-phosphate; 1-epi-Valienol 1-phosphate; NDP-1-epi-valienol; Salbostatin 6'-phosphate; Validamine 7-phosphate; Validone 7-phosphate; Validoxylamine A 7'-phosphate; 2-Amino-5-epi-valiolone; 2-Aminovalienone; Cetoniacytone B; Validamycin B; Valienol 1-phosphate; GDP-valienol; Valienol 7-phosphate

[Related pathways]
  Pentose phosphate pathway; Amino sugar and nucleotide sugar metabolism
